# IL17D
Organism: Bos taurus

Receptors in cell-cell communication lists:
CD93: listed by ConnectomeDB2025; inferred from the human pair; PMID 33852831